Tyrosine, Tryptophan, and Phenylalanine Metabolism in Desulfococcus multivorans DSM 2059
Subsystem of EMBL GEMs Desulfococcus multivorans DSM 2059, a genome-scale metabolic model of Desulfococcus multivorans DSM 2059. It holds 22 reactions and 35 genes.
The model file names no subsystems; reactions are grouped by the subsystem or pathway that their identifiers have in BiGG, VMH, KEGG or MetaCyc, so a group may be only a fragment of its pathway.

1. 3-deoxy-D-arabino-heptulosonate 7-phosphate synthetase (DDPA), EC 2.5.1.54
   D-Erythrose 4-phosphate + H2O + Phosphoenolpyruvate => 2-Dehydro-3-deoxy-D-arabino-heptonate 7-phosphate + Phosphate  (cytosol)
   Genes: WP_020876413.1 or WP_020878159.1

2. 3-dehydroquinate synthase (DHQS), EC 4.2.3.4
   2-Dehydro-3-deoxy-D-arabino-heptonate 7-phosphate => 3-Dehydroquinate + Phosphate  (cytosol)
   Genes: WP_020876972.1 or WP_020878158.1

3. 3-dehydroquinate dehydratase, irreversible (DHQTi), EC 4.2.1.10
   3-Dehydroquinate => 3-Dehydroshikimate + H2O  (cytosol)
   Genes: WP_020875883.1

4. Shikimate dehydrogenase (SHK3Dr), EC 1.1.1.282
   3-Dehydroshikimate + H+ + NADPH <=> NADP+ + Shikimate  (cytosol)
   Genes: WP_020878155.1

5. Shikimate kinase (SHKK), EC 2.7.1.71
   ATP + Shikimate => ADP + H+ + Shikimate 5-phosphate  (cytosol)
   Genes: WP_020875882.1

6. 3-phosphoshikimate 1-carboxyvinyltransferase (PSCVT), EC 2.5.1.19
   Phosphoenolpyruvate + Shikimate 5-phosphate <=> 5-O-(1-Carboxyvinyl)-3-phosphoshikimate + Phosphate  (cytosol)
   Genes: WP_020878154.1

7. Chorismate synthase (CHORS), EC 4.2.3.5
   5-O-(1-Carboxyvinyl)-3-phosphoshikimate => Chorismate + Phosphate  (cytosol)
   Genes: WP_020878153.1

8. Anthranilate synthase (ANS), EC 4.1.3.27
   Chorismate + L-Glutamine => Anthranilate + L-Glutamate + H+ + Pyruvate  (cytosol)
   Genes: WP_020878624.1 or (WP_020878624.1 and WP_020878625.1)

9. Anthranilate phosphoribosyltransferase (ANPRT), EC 2.4.2.18
   Anthranilate + 5-Phospho-alpha-D-ribose 1-diphosphate => Diphosphate + N-(5-Phospho-D-ribosyl)anthranilate  (cytosol)
   Genes: WP_020875585.1 or WP_020878623.1 or WP_020878624.1

10. Phosphoribosylanthranilate isomerase (irreversible) (PRAIi), EC 5.3.1.24
   N-(5-Phospho-D-ribosyl)anthranilate => 1-(2-Carboxyphenylamino)-1-deoxy-D-ribulose 5-phosphate  (cytosol)
   Genes: WP_020875048.1 or WP_020878621.1

11. Indole-3-glycerol-phosphate synthase (IGPS), EC 4.1.1.48
   1-(2-Carboxyphenylamino)-1-deoxy-D-ribulose 5-phosphate + H+ => C'-(3-Indolyl)-glycerol 3-phosphate + CO2 + H2O  (cytosol)
   Genes: WP_020878622.1

12. Tryptophan synthase (indoleglycerol phosphate) (TRPS1), EC 4.2.1.20
   C'-(3-Indolyl)-glycerol 3-phosphate + L-Serine => Glyceraldehyde 3-phosphate + H2O + L-Tryptophan  (cytosol)
   Genes: WP_020878008.1 or (WP_020875978.1 and WP_020878009.1) or (WP_020878008.1 and WP_020878009.1)

13. Tryptophan synthase (indoleglycerol phosphate) (TRPS3), EC 4.2.1.20
   C'-(3-Indolyl)-glycerol 3-phosphate => Glyceraldehyde 3-phosphate + Indole  (cytosol)
   Genes: WP_020878009.1

14. Tryptophan synthase (indole) (TRPS2), EC 4.2.1.20
   Indole + L-Serine => H2O + L-Tryptophan  (cytosol)
   Genes: WP_020875978.1 or WP_020878008.1

15. Phenylalanine transaminase (PHETA1), EC 2.6.1.9
   2-Oxoglutarate + L-Phenylalanine <=> L-Glutamate + Phenylpyruvate  (cytosol)
   Genes: WP_020875346.1 or WP_020876497.1 or WP_020878152.1 or WP_020878208.1 or WP_020878209.1

16. Tyrosine transaminase (TYRTA), EC 2.6.1.1, 2.6.1.5, 2.6.1.57
   2-Oxoglutarate + L-Tyrosine <=> 3-(4-Hydroxyphenyl)pyruvate + L-Glutamate  (cytosol)
   Genes: WP_020875346.1 or WP_020876497.1 or WP_020878152.1 or WP_020878208.1 or WP_020878209.1

17. Indolepyruvate ferredoxin oxidoreductase (hydroxyphenylpyvurate) (IOR3b)
   3-(4-Hydroxyphenyl)pyruvate + CoA + Ferredoxin (oxidized form 4:2) <=> CO2 + H+ + 4 Hydroxyphenylacetyl CoA C29H42N7O18P3S + Ferredoxin (reduced form 4:2)  (cytosol)
   Genes: (WP_020877112.1 and WP_052018581.1) or (WP_020877907.1 and WP_020877908.1) or (WP_020875794.1 and WP_020875795.1 and WP_020875796.1 and WP_020875797.1)

18. Indolepyruvate ferredoxin oxidoreductase (phenylpyvurate) (IOR2b)
   CoA + Phenylpyruvate + Ferredoxin (oxidized form 4:2) <=> CO2 + H+ + Phenylacetyl-CoA + Ferredoxin (reduced form 4:2)  (cytosol)
   Genes: (WP_020877112.1 and WP_052018581.1) or (WP_020877907.1 and WP_020877908.1) or (WP_020875794.1 and WP_020875795.1 and WP_020875796.1 and WP_020875797.1)

19. Indolepyruvate ferredoxin oxidoreductase (IORb)
   CoA + Indolepyruvate + Ferredoxin (oxidized form 4:2) <=> CO2 + H+ + Ferredoxin (reduced form 4:2) + S-2-(indol-3-yl)acetyl-CoA  (cytosol)
   Genes: (WP_020877112.1 and WP_052018581.1) or (WP_020877907.1 and WP_020877908.1) or (WP_020875794.1 and WP_020875795.1 and WP_020875796.1 and WP_020875797.1)

20. Chorismate mutase (CHORM), EC 5.4.99.5
   Chorismate => Prephenate  (cytosol)
   Genes: WP_020875598.1 or WP_020878157.1

21. Prephenate dehydrogenase (PPND), EC 1.3.1.12
   NAD+ + Prephenate => 3-(4-Hydroxyphenyl)pyruvate + CO2 + NADH  (cytosol)
   Genes: WP_020878150.1

22. Prephenate dehydratase (PPNDH), EC 4.2.1.91
   H+ + Prephenate => CO2 + H2O + Phenylpyruvate  (cytosol)
   Genes: WP_020878157.1